TRNA-queuosine biosynthesis in Algoriphagus yeomjeoni

Class: tRNA modification. Proteins placed by automatic annotation (unreviewed entries).

Member: tRNA-guanosine(34) preQ1 transglycosylase (EC 2.4.2.29). Genes: tgt (LV83_03212, A0A327PBB0)
  7-aminomethyl-7-carbaguanine + guanosine(34) in tRNA = 7-aminomethyl-7-carbaguanosine(34) in tRNA + guanine [RHEA:24104]
Member: S-adenosylmethionine:tRNA ribosyltransferase-isomerase (EC 2.4.99.17). Genes: queA (LV83_03616, A0A327P0V0), queA (LV83_02437, A0A327PAX0)
  7-aminomethyl-7-carbaguanosine(34) in tRNA + S-adenosyl-L-methionine = epoxyqueuosine(34) in tRNA + adenine + L-methionine + 2 H(+) [RHEA:32155]
Member: epoxyqueuosine reductase (EC 1.17.99.6). Genes: queG (LV83_00046, A0A327PRW1)
  epoxyqueuosine(34) in tRNA + AH2 = queuosine(34) in tRNA + A + H2O [RHEA:32159]
